# RNA biosynthesis > transcriptional regulation > C2C2 transcription factor superfamily > GATA trancription factor families > transcription factor (D-GATA)

Organism: Saccharum spontaneum
Source: MapMan bin assignment (PLAZA 5.0)

Genes assigned to this bin (2):
- Sspon.01G0046140-1B
- Sspon.01G0046140-2C

Identifier: 15.5.1.3.3
Parent bin: RNA biosynthesis > transcriptional regulation > C2C2 transcription factor superfamily > GATA trancription factor families
